A KEGG organism pathway
Organism: Flavobacterium bizetiae (Prokaryotes > Bacteria > Bacteroidota > Flavobacterium)
The steps and any description are KEGG's general ones. This genome's genes are matched to them by orthology.

Reaction sequence 1
1. L-Aspartate => Iminoaspartate. L-Aspartate + Oxygen <=> Iminoaspartate + Hydrogen peroxide (R00481, EC 1.4.3.16). Catalysed by L-aspartate oxidase: nadB (L0669_21400).
2. Iminoaspartate => Quinolinate. Quinolinate + 2 H2O + Orthophosphate <=> Iminoaspartate + Glycerone phosphate (R04292, EC 2.5.1.72). Catalysed by quinolinate synthase: nadA (L0669_21405).
3. Quinolinate => Nicotinate D-ribonucleotide. Nicotinate D-ribonucleotide + Diphosphate + CO2 <=> Quinolinate + 5-Phospho-alpha-D-ribose 1-diphosphate (R03348, EC 2.4.2.19). Catalysed by nicotinate-nucleotide pyrophosphorylase (carboxylating): nadC (L0669_13920).
4. Nicotinate D-ribonucleotide <=> Deamino-NAD+. ATP + Nicotinate D-ribonucleotide <=> Diphosphate + Deamino-NAD+ (R03005, EC 2.7.7.18). Catalysed by nicotinate-nucleotide adenylyltransferase: L0669_03775.
5. Deamino-NAD+ => NAD+. ATP + Deamino-NAD+ + Ammonia <=> AMP + Diphosphate + NAD+ (R00189, EC 6.3.1.5). Catalysed by NAD+ synthase: nadE (L0669_09295).

Further reactions
* Nicotinate D-ribonucleotide <=> Nicotinate. Nicotinate D-ribonucleotide + Diphosphate + ADP + Orthophosphate <=> Nicotinate + 5-Phospho-alpha-D-ribose 1-diphosphate + ATP + H2O + H+ (R01724, EC 6.3.4.21). Catalysed by nicotinate phosphoribosyltransferase: pncB (L0669_12680).
* Nicotinate D-ribonucleotide => Nicotinate D-ribonucleoside. Nicotinate D-ribonucleotide + H2O <=> Nicotinate D-ribonucleoside + Orthophosphate (R03346, EC 3.1.3.5). Catalysed by 5'-nucleotidase: L0669_13995; 5'/3'-nucleotidase: surE (L0669_07370).
* Nicotinamide D-ribonucleotide <=> NAD+. ATP + Nicotinamide D-ribonucleotide <=> Diphosphate + NAD+ (R00137, EC 2.7.7.18). Catalysed by nicotinate-nucleotide adenylyltransferase: L0669_03775.
* NAD+ => NADP+. ATP + NAD+ <=> ADP + NADP+ (R00104, EC 2.7.1.23). Catalysed by NAD+ kinase: L0669_08775.
* NAD+ => Nicotinamide. NAD+ + Histone N6-acetyl-L-lysine + H2O <=> Nicotinamide + Histone-L-lysine + O-Acetyl-ADP-ribose + H+ (R10633, EC 2.3.1.286). Catalysed by NAD-dependent protein deacetylase/lipoamidase: L0669_00865, L0669_23405.
* NAD+ => Nicotinamide. NAD+ + Protein N6-acetyl-L-lysine + H2O <=> Nicotinamide + Protein lysine + O-Acetyl-ADP-ribose + H+ (R10634, EC 2.3.1.286). Catalysed by NAD-dependent protein deacetylase/lipoamidase: L0669_00865, L0669_23405.
* Nicotinamide D-ribonucleotide <=> Nicotinamide. Nicotinamide D-ribonucleotide + Diphosphate <=> Nicotinamide + 5-Phospho-alpha-D-ribose 1-diphosphate (R01271, EC 2.4.2.12). Catalysed by nicotinamide phosphoribosyltransferase: L0669_03780.
* Nicotinamide D-ribonucleotide => Nicotinate D-ribonucleotide. Nicotinamide D-ribonucleotide + H2O <=> Nicotinate D-ribonucleotide + Ammonia (R02322, EC 3.5.1.42). Catalysed by nicotinamide-nucleotide amidase: L0669_18480.
* Nicotinamide D-ribonucleotide => Nicotinamide-beta-riboside. Nicotinamide D-ribonucleotide + H2O <=> Nicotinamide-beta-riboside + Orthophosphate (R02323, EC 3.1.3.5). Catalysed by 5'-nucleotidase: L0669_13995; 5'/3'-nucleotidase: surE.

This pathway is Nicotinate and nicotinamide metabolism - Flavobacterium bizetiae.
KEGG pathway fbi00760
Class: Metabolism > Metabolism of cofactors and vitamins

Modules complete in this genome
* NAD biosynthesis, aspartate => quinolinate => NAD (M00115)
